# Enzyme classification > EC_5 isomerases > EC_5.4 intramolecular transferase

Organism: Pisum sativum
Source: MapMan bin assignment (PLAZA 5.0)

Genes assigned to this bin (4):
- Psat3g207400
- Psat5g032880
- Psat3g207360
- Psat1g024760

Identifier: 50.5.4
Parent bin: Enzyme classification > EC_5 isomerases
